One subsystem of EMBL GEMs Demequina lutea NBRC 106155, a genome-scale metabolic model of Demequina lutea NBRC 106155: 7 reactions and 6 genes.
The model file names no subsystems; reactions are grouped by the subsystem or pathway that their identifiers have in BiGG, VMH, KEGG or MetaCyc, so a group may be only a fragment of its pathway.

- L-Alanine <=> D-Alanine in the cytosol. Alanine racemase (EC 5.1.1.1), encoded by WP_062074376.1 or WP_062074565.1.
- 2-Oxoglutarate + L-Alanine <=> L-Glutamate + Pyruvate in the cytosol. L-alanine transaminase (EC 2.6.1.2), encoded by WP_062074121.1.
- 2-Oxoglutarate + L-Aspartate <=> L-Glutamate + Oxaloacetate in the cytosol. Aspartate transaminase (EC 2.6.1.1), encoded by WP_062074612.1.
- L-Asparagine + H2O => L-Aspartate + Ammonium in the periplasm. L-asparaginase (EC 3.5.1.38), encoded by WP_062075115.1.
- L-Asparagine + H2O => L-Aspartate + Ammonium in the cytosol. L-asparaginase (EC 3.5.1.38), encoded by WP_062075115.1.
- L-Aspartate + ATP + Ammonium => AMP + L-Asparagine + H+ + Diphosphate in the cytosol. Asparagine synthetase (EC 6.3.1.1), encoded by WP_062075115.1.
- L-Aspartate + H2O + O2 => Hydrogen peroxide + Ammonium + Oxaloacetate in the cytosol. L-aspartate oxidase (EC 1.4.3.2), encoded by WP_062076157.1.

Genes: WP_062074376.1, WP_062074565.1, WP_062074121.1, WP_062075115.1, WP_062076157.1, WP_062074612.1

Subsystem: Alanine and Aspartate Metabolism